Organism: Oceanobacillus zhaokaii. Proteins placed by automatic annotation (unreviewed entries).

Sub-pathway: CDP-diacylglycerol from sn-glycerol 3-phosphate
Step 3 of 3: phosphatidate cytidylyltransferase (EC 2.7.7.41). Genes: CUC15_09325 (A0A345PGI2)
  a 1,2-diacyl-sn-glycero-3-phosphate + CTP + H(+) = a CDP-1,2-diacyl-sn-glycerol + diphosphate [RHEA:16229]

Pathway: CDP-diacylglycerol biosynthesis (phospholipid metabolism) in Oceanobacillus zhaokaii.
